Organism: Brevibacillus fortis. Proteins placed by automatic annotation (unreviewed entries).

Member: preQ1 synthase (EC 1.7.1.13). Genes: queF (C7R93_26030, A0A2P7ULJ9)
  7-aminomethyl-7-carbaguanine + 2 NADP(+) = 7-cyano-7-carbaguanine + 2 NADPH + 3 H(+) [RHEA:13409]
Member: tRNA-guanosine(34) preQ1 transglycosylase (EC 2.4.2.29). Genes: tgt (C7R93_13700, A0A2P7V783)
  7-aminomethyl-7-carbaguanine + guanosine(34) in tRNA = 7-aminomethyl-7-carbaguanosine(34) in tRNA + guanine [RHEA:24104]
Member: S-adenosylmethionine:tRNA ribosyltransferase-isomerase (EC 2.4.99.17). Genes: queA (C7R93_13705, A0A2P7V781)
  7-aminomethyl-7-carbaguanosine(34) in tRNA + S-adenosyl-L-methionine = epoxyqueuosine(34) in tRNA + adenine + L-methionine + 2 H(+) [RHEA:32155]

Pathway: tRNA-queuosine biosynthesis (trna modification) in Brevibacillus fortis.
